AGORA2 Morganella morganii FDAARGOS 63: Methionine and cysteine metabolism
Organism: Morganella morganii FDAARGOS 63
22 reactions and 20 genes.
Reactions are grouped by the subsystem they have in other AGORA2 strains.

1. Methyltransferase (5MTHCYST), EC 2.1.1.-
   5 Methyltetrahydropteroyltri L glutamate + S-Adenosyl-L-homocysteine + H+ <-> S-Adenosyl-L-methionine + Tetrahydropteroyltri L glutamate  (cytoplasm)
   Genes: Morganella_morganii_FDAARGOS_63__.RAST.CDS.1440

2. Adenosylhomocysteinase (AHC), EC 3.3.1.1
   S-Adenosyl-L-homocysteine + H2O <-> Adenosine + L-homocysteine  (cytoplasm)
   Genes: Morganella_morganii_FDAARGOS_63__.RAST.CDS.2983

3. O-Acetyl-L-homoserine acetate-lyase (AHSERL3), EC 2.5.1.49
   O-Acetyl-L-homoserine + Reduced thioredoxin + thiosulfate(2-) <-> Acetate + H+ + L-homocysteine + Sulfite + Oxidized thioredoxin  (cytoplasm)
   Genes: Morganella_morganii_FDAARGOS_63__.RAST.CDS.1320 or Morganella_morganii_FDAARGOS_63__.RAST.CDS.566

4. cysteine synthase (Thiosulfate) (CYSS3r), EC 2.5.1.47
   O-Acetyl-L-serine + Reduced thioredoxin + thiosulfate(2-) <-> Acetate + L-cysteine + H+ + Sulfite + Oxidized thioredoxin  (cytoplasm)
   Genes: Morganella_morganii_FDAARGOS_63__.RAST.CDS.2526 or Morganella_morganii_FDAARGOS_63__.RAST.CDS.3731

5. Cysteine Desulfhydrase (CYSDS), EC 4.4.1.1
   L-cysteine + H2O -> Hydrogen sulfide + Ammonium + Pyruvate  (cytoplasm)
   Genes: Morganella_morganii_FDAARGOS_63__.RAST.CDS.936 or Morganella_morganii_FDAARGOS_63__.RAST.CDS.3036 or Morganella_morganii_FDAARGOS_63__.RAST.CDS.2638

6. O-acetylhomoserine (thiol)-lyase (AHSERL2), EC 2.5.1.49
   O-Acetyl-L-homoserine + Hydrogen sulfide -> Acetate + H+ + L-homocysteine  (cytoplasm)
   Genes: Morganella_morganii_FDAARGOS_63__.RAST.CDS.566 or Morganella_morganii_FDAARGOS_63__.RAST.CDS.1320

7. 5-MethyltetrahydrofolateL-homocysteine S-methyltransferase (METSr), EC 2.1.1.13
   5-Methyltetrahydrofolate + L-homocysteine <-> H+ + L-methionine + 5,6,7,8-Tetrahydrofolate  (cytoplasm)
   Genes: Morganella_morganii_FDAARGOS_63__.RAST.CDS.1347

8. Methionine Adenosyltransferase (METAT), EC 2.5.1.6
   ATP + H2O + L-methionine -> S-Adenosyl-L-methionine + phosphate + Diphosphate  (cytoplasm)
   Genes: Morganella_morganii_FDAARGOS_63__.RAST.CDS.3899

9. L-methionine-S-oxide reductase, reversible (METSOXR1r), EC 1.8.4.13, 1.8.4.14
   L-Methionine Sulfoxide + Reduced thioredoxin <-> H2O + L-methionine + Oxidized thioredoxin  (cytoplasm)
   Genes: Morganella_morganii_FDAARGOS_63__.RAST.CDS.744

10. 5 methyltetrahydropteroyltriglutamate homocysteine S methyltransferase (MTHPTGHM), EC 2.1.1.14
   5 Methyltetrahydropteroyltri L glutamate + L-homocysteine -> L-methionine + Tetrahydropteroyltri L glutamate  (cytoplasm)
   Genes: Morganella_morganii_FDAARGOS_63__.RAST.CDS.1440

11. cysteine synthase (CYSS), EC 2.5.1.47
   O-Acetyl-L-serine + Hydrogen sulfide -> Acetate + L-cysteine + H+  (cytoplasm)
   Genes: Morganella_morganii_FDAARGOS_63__.RAST.CDS.3731 or Morganella_morganii_FDAARGOS_63__.RAST.CDS.2526 or Morganella_morganii_FDAARGOS_63__.RAST.CDS.152

12. O-Acetyl-L-homoserine succinate-lyase (adding cysteine) (METB1), EC 2.5.1.48
   O-Acetyl-L-homoserine + L-cysteine -> Acetate + L-cystathionine + H+  (cytoplasm)
   Genes: Morganella_morganii_FDAARGOS_63__.RAST.CDS.1200

13. Cystathionine G-Lyase (CYSTGL), EC 4.4.1.1
   L-cystathionine + H2O -> 2-Oxobutanoate + L-cysteine + Ammonium  (cytoplasm)
   Genes: Morganella_morganii_FDAARGOS_63__.RAST.CDS.936

14. O-succinylhomoserine lyase reversible (SHSL1r), EC 4.2.99.9
   L-cysteine + O-Succinyl-L-homoserine <-> L-cystathionine + H+ + Succinate  (cytoplasm)
   Genes: Morganella_morganii_FDAARGOS_63__.RAST.CDS.1200

15. cystathionine b-lyase (CYSTL), EC 4.4.1.8
   L-cystathionine + H2O -> L-homocysteine + Ammonium + Pyruvate  (cytoplasm)
   Genes: Morganella_morganii_FDAARGOS_63__.RAST.CDS.2638 or Morganella_morganii_FDAARGOS_63__.RAST.CDS.3036

16. O-succinylhomoserine lyase (H2S), irreversible (SHSL2), EC 4.2.99.9
   Hydrogen sulfide + O-Succinyl-L-homoserine -> H+ + L-homocysteine + Succinate  (cytoplasm)
   Genes: Morganella_morganii_FDAARGOS_63__.RAST.CDS.566 or Morganella_morganii_FDAARGOS_63__.RAST.CDS.1320

17. S-adenosylhomocysteine nucleosidase reversible (AHCYSNS_r), EC 3.2.2.9
   S-Adenosyl-L-homocysteine + H2O <-> Adenine + S-Ribosyl-L-homocysteine  (cytoplasm)
   Genes: Morganella_morganii_FDAARGOS_63__.RAST.CDS.1878 and Morganella_morganii_FDAARGOS_63__.RAST.CDS.1878

18. S-ribosylhomocysteine cleavage enzyme (RHCCE), EC 4.4.1.21
   S-Ribosyl-L-homocysteine -> 4,5-dihydroxy-2,3-pentanedione + L-homocysteine  (cytoplasm)
   Genes: Morganella_morganii_FDAARGOS_63__.RAST.CDS.2020

19. homoserine O-succinyltransferase (HSST), EC 2.3.1.46
   L-homoserine + Succinyl-CoA -> CoA + O-Succinyl-L-homoserine  (cytoplasm)
   Genes: Morganella_morganii_FDAARGOS_63__.RAST.CDS.1344

20. O-succinylhomoserine lyase (elimination) (SHSL4)
   H2O + O-Succinyl-L-homoserine -> 2-Oxobutanoate + H+ + Ammonium + Succinate  (cytoplasm)
   Genes: Morganella_morganii_FDAARGOS_63__.RAST.CDS.1200

21. Serine acetyltransferase (EC 2.3.1.30) (SERATi)
   Acetyl-CoA + L-serine -> O-Acetyl-L-serine + CoA  (cytoplasm)
   Genes: Morganella_morganii_FDAARGOS_63__.RAST.CDS.1150

22. L-Serine Ammonia-Lyase Ec:4.3.1.17 (r0060)
   L-serine -> Ammonium + Pyruvate  (cytoplasm)
   Genes: (Morganella_morganii_FDAARGOS_63__.RAST.CDS.2239 or Morganella_morganii_FDAARGOS_63__.RAST.CDS.2809) and (Morganella_morganii_FDAARGOS_63__.RAST.CDS.2239 or Morganella_morganii_FDAARGOS_63__.RAST.CDS.2809)

Genes: Morganella_morganii_FDAARGOS_63__.RAST.CDS.1440, Morganella_morganii_FDAARGOS_63__.RAST.CDS.2983, Morganella_morganii_FDAARGOS_63__.RAST.CDS.1878, Morganella_morganii_FDAARGOS_63__.RAST.CDS.566, Morganella_morganii_FDAARGOS_63__.RAST.CDS.1320, Morganella_morganii_FDAARGOS_63__.RAST.CDS.936, Morganella_morganii_FDAARGOS_63__.RAST.CDS.3036, Morganella_morganii_FDAARGOS_63__.RAST.CDS.2638, Morganella_morganii_FDAARGOS_63__.RAST.CDS.3731, Morganella_morganii_FDAARGOS_63__.RAST.CDS.2526, Morganella_morganii_FDAARGOS_63__.RAST.CDS.152, Morganella_morganii_FDAARGOS_63__.RAST.CDS.1344, Morganella_morganii_FDAARGOS_63__.RAST.CDS.3899, Morganella_morganii_FDAARGOS_63__.RAST.CDS.1200, Morganella_morganii_FDAARGOS_63__.RAST.CDS.744, Morganella_morganii_FDAARGOS_63__.RAST.CDS.1347, Morganella_morganii_FDAARGOS_63__.RAST.CDS.2020, Morganella_morganii_FDAARGOS_63__.RAST.CDS.1150, Morganella_morganii_FDAARGOS_63__.RAST.CDS.2239, Morganella_morganii_FDAARGOS_63__.RAST.CDS.2809